Organism: Sus scrofa

Receptors in cell-cell communication lists:
- IL13RA1: listed by ConnectomeDB2025; inferred from the human pair; PMID 23103943
- IL13RA2: listed by ConnectomeDB2025; inferred from the human pair; PMID 9130652
- IL2RB: listed by ConnectomeDB2025; inferred from the human pair; PMID 11035066
- IL2RG: listed by ConnectomeDB2025; inferred from the human pair; PMID 8266078
- IL4R (Interleukin-4 receptor subunit alpha): listed by ConnectomeDB2025; inferred from the human pair; PMID 11786020, 7918378

Ligand: IL4
Protein name: Interleukin-4